Gut microbiome atlas model msp_1487: Lysine biosynthesis
Organism: unclassified Clostridiales 2 (metagenomic species pangenome msp_1487)
11 reactions.
The model file names no subsystems; reactions are grouped by the subsystem or pathway that their identifiers have in BiGG, VMH, KEGG or MetaCyc, so a group may be only a fragment of its pathway.

reaction | equation | compartment | EC | gene rule | PMID
rxn01972: N6-Acetyl-LL-2,6-diaminoheptanedioate amidohydrolase | H2O + N-acetyl-LL-2,6-diaminopimelate → Acetate + LL-2,6-Diaminopimelate | cytosol | 3.5.1.47 | - | -
rxn01973: N-Succinyl-LL-2,6-diaminoheptanedioate amidohydrolase | H2O + N-Succinyl-L-2,6-diaminopimelate ⇌ Succinate + LL-2,6-Diaminopimelate | cytosol | 3.5.1.18 | - | -
rxn01974: LL-2,6-Diaminoheptanedioate 2-epimerase | LL-2,6-Diaminopimelate ⇌ meso-2,6-Diaminopimelate | cytosol | 5.1.1.7 | - | -
rxn01991: meso-2,6-diaminoheptanedioate:NADP+ oxidoreductase (deaminating) | H2O + NADP + meso-2,6-Diaminopimelate ⇌ NADPH + NH3 + H+ + L-2-Amino-6-oxopimelate | cytosol | 1.4.1.16 | - | -
rxn02011: UDP-N-acetylmuramoyl-L-alanyl-D-glutamate:meso-2,6- | ATP + meso-2,6-Diaminopimelate + UDP-N-acetylmuramoyl-L-alanyl-D-glutamate → ADP + Phosphate + H+ + UDP-N-acetylmuramoyl-L-alanyl-D-gamma-glutamyl-meso-2-6-diaminopimelate | cytosol | 6.3.2.13 | - | -
rxn03164: UDP-N-acetylmuramoyl-L-alanyl-D-glutamyl-meso-2,6- | ATP + Ala-Ala + UDP-N-acetylmuramoyl-L-alanyl-D-gamma-glutamyl-meso-2-6-diaminopimelate → ADP + Phosphate + H+ + UDP-N-acetylmuramoyl-L-alanyl-D-glutamyl-6-carboxy-L-lysyl-D-alanyl- D-alanine | cytosol | 6.3.2.10, 6.3.2.15 | - | -
rxn07441: LL-2,6-diaminoheptanedioate:2-oxoglutarate aminotransferase | 2-Oxoglutarate + LL-2,6-Diaminopimelate → H2O + L-Glutamate + H+ + tetrahydrodipicolinate | cytosol | 2.6.1.83 | - | -
rxn03086: Acetyl-L,L-diaminopimelate aminotransferase | 2-Oxoglutarate + N-acetyl-LL-2,6-diaminopimelate ⇌ L-Glutamate + L-2-Acetamido-6-oxopimelate | cytosol | 2.6.1.- | - | -
rxn03030: Acetyl-CoA:L-2,3,4,5-tetrahydrodipicolinate N2-acetyltransferase | H2O + Acetyl-CoA + tetrahydrodipicolinate ⇌ CoA + L-2-Acetamido-6-oxopimelate | cytosol | 2.3.1.89 | - | -
rxn02928: 2,3,4,5-Tetrahydrodipicolinate:NAD+ oxidoreductase | NAD + tetrahydrodipicolinate ⇌ NADH + H+ + Dihydrodipicolinate | cytosol | 1.3.1.26 | - | -
rxn02929: 2,3,4,5-Tetrahydrodipicolinate:NADP+ oxidoreductase | NADP + tetrahydrodipicolinate ⇌ NADPH + H+ + Dihydrodipicolinate | cytosol | 1.3.1.26 | - | -